Organism: Populus trichocarpa
Source: MapMan bin assignment (PLAZA 5.0)

Genes assigned to this bin (2):
- LOC18106377 (serine/threonine-protein kinase rio2)
- LOC7454716 (uncharacterized LOC7454716)

MapMan bin: Protein modification > phosphorylation > atypical protein kinase (RIO)
Identifier: 18.4.21
Parent bin: Protein modification > phosphorylation
